A KEGG organism pathway
Organism: Phyllostomus discolor (pale spear-nosed bat) (Eukaryotes > Animals > Mammals > Chiroptera)
The steps and any description are KEGG's general ones. This genome's genes are matched to them by orthology.

Interactions and regulation (reference wiring, genes placed by orthology)
Key: -> activation, -| inhibition, => induced expression, =| repressed expression, --- binding, -+- dissociation, ..> indirect effect, -/- lost interaction, ... state change.
ATP -| TRPM4; ABCC8
Calcium cation -> CAMK2B group (CAMK2B, CAMK2G, CAMK2D, CAMK2A)
GCG -> GLP1R
GLP1R -> 114506244 [GNAS]/114507035 [GNAS]
114506244 [GNAS]/114507035 [GNAS] -> ADCY2 group (ADCY2, ADCY3, ADCY4, ADCY5, ADCY6, ADCY7, ADCY8, ADCY9, 114490247 [ADCY1], 114503776 [ADCY9])
ADCY2 group -> 3',5'-Cyclic AMP
3',5'-Cyclic AMP -> PRKACB/PRKACA; RAPGEF4
PRKACB/PRKACA -> CREB1 group (CREB1, ATF2, ATF4, CREB3L4, CREB3L1, CREB3L3, CREB3L2, CREB3, CREB5, ATF6B); CACNA1C group (CACNA1C, CACNA1D, CACNA1F, CACNA1S); PDX1; ITPR3
PRKACB/PRKACA -| ABCC8
PDX1 => INS
CREB1 group => INS
RAPGEF4 -> the complex of RIMS2 + PCLO; RYR2
RAPGEF4 -| ABCC8
the complex of RIMS2 + PCLO -> RAB3A
GIP -> GPR119
GPR119 -> 114506244 [GNAS]/114507035 [GNAS]
ADCYAP1 -> ADCYAP1R1
ADCYAP1R1 -> 114506244 [GNAS]/114507035 [GNAS]; GNAQ/GNA11
GNAQ/GNA11 -> PLCB2 group (PLCB2, PLCB3, PLCB1, PLCB4)
PLCB2 group -> D-myo-Inositol 1,4,5-trisphosphate; Diacylglycerol
D-myo-Inositol 1,4,5-trisphosphate -> ITPR3
Diacylglycerol -> PRKCA/PRKCB/PRKCG
CCK -> CCKAR
CCKAR -> GNAQ/GNA11
Acetylcholine -> CHRM3
CHRM3 -> GNAQ/GNA11
Fatty acid -> FFAR1
FFAR1 -> GNAQ/GNA11

Genes
FXYD2 (114498772): sodium/potassium-transporting ATPase subunit gamma isoform X1 [K01538]
ATP1A1 (114489216): sodium/potassium-transporting ATPase subunit alpha-1 isoform X1 [K01539; EC 7.2.2.13]
ATP1A3 (114511606): sodium/potassium-transporting ATPase subunit alpha-3 isoform X2 [K01539; EC 7.2.2.13]
ATP1A2 (114511824): LOW QUALITY PROTEIN: sodium/potassium-transporting ATPase subunit alpha-2 [K01539; EC 7.2.2.13]
114511839: sodium/potassium-transporting ATPase subunit alpha-4 [K01539; EC 7.2.2.13]
ATP1B3 (114501966): sodium/potassium-transporting ATPase subunit beta-3 [K01540]
ATP1B4 (114505339): protein ATP1B4 isoform X1 [K01540]
ATP1B1 (114511961): sodium/potassium-transporting ATPase subunit beta-1 [K01540]
ATP1B2 (114515199): sodium/potassium-transporting ATPase subunit beta-2 [K01540]
PRKCA (114502829): protein kinase C alpha type [K02677; EC 2.7.11.13]
CHRM3 (114512305): muscarinic acetylcholine receptor M3 [K04131]
CCKAR (114493131): cholecystokinin receptor type A [K04194]
FFAR1 (114511262): free fatty acid receptor 1 [K04325]
PRKACB (114496184): cAMP-dependent protein kinase catalytic subunit beta isoform X1 [K04345; EC 2.7.11.11]
PRKACA (114502442): cAMP-dependent protein kinase catalytic subunit alpha isoform X1 [K04345; EC 2.7.11.11]
RAPGEF4 (114494369): Rap guanine nucleotide exchange factor 4 [K04351]
ATF4 (114512782): cyclic AMP-dependent transcription factor ATF-4 [K04374]
ATF2 (114495679): cyclic AMP-dependent transcription factor ATF-2 isoform X1 [K04450]
CAMK2B (114490227): calcium/calmodulin-dependent protein kinase type II subunit beta isoform X1 [K04515; EC 2.7.11.17]
CAMK2G (114497712): calcium/calmodulin-dependent protein kinase type II subunit gamma isoform X1 [K04515; EC 2.7.11.17]
CAMK2D (114502936): calcium/calmodulin-dependent protein kinase type II subunit delta isoform X3 [K04515; EC 2.7.11.17]
CAMK2A (114509628): calcium/calmodulin-dependent protein kinase type II subunit alpha isoform X1 [K04515; EC 2.7.11.17]
INS (114500824): insulin [K04526]
STX1A (114504323): syntaxin 1A [K04560]
GLP1R (114494678): glucagon-like peptide 1 receptor [K04581]
ADCYAP1R1 (114507669): pituitary adenylate cyclase-activating polypeptide type I receptor [K04587]
114506244: guanine nucleotide-binding protein G(s) subunit alpha isoform X1 [K04632]
114507035: neuroendocrine secretory protein 55-like [K04632]
GNAQ (114508313): LOW QUALITY PROTEIN: guanine nucleotide-binding protein G(q) subunit alpha [K04634]
GNA11 (114502886): guanine nucleotide-binding protein subunit alpha-11 [K04635]
CACNA1C (114512949): LOW QUALITY PROTEIN: voltage-dependent L-type calcium channel subunit alpha-1C [K04850]
CACNA1D (114501473): voltage-dependent L-type calcium channel subunit alpha-1D isoform X11 [K04851]
CACNA1F (114505705): voltage-dependent L-type calcium channel subunit alpha-1F [K04853]
CACNA1S (114512262): voltage-dependent L-type calcium channel subunit alpha-1S isoform X1 [K04857]
KCNMA1 (114497318): potassium large conductance calcium-activated channel subfamily M alpha member 1 [K04936]
KCNMB1 (114509602): potassium large conductance calcium-activated channel subfamily M beta member 1 [K04937]
KCNMB2 (114491122): potassium large conductance calcium-activated channel subfamily M beta member 2 [K04938]
KCNMB3 (114490994): potassium large conductance calcium-activated channel subfamily M beta member 3 [K04939]
KCNMB4 (114513763): potassium large conductance calcium-activated channel subfamily M beta member 4 [K04941]
KCNN1 (114503004): potassium intermediate/small conductance calcium-activated channel subfamily N member 1 [K04942]
KCNN2 (114507800): small conductance calcium-activated potassium channel protein 2 isoform X2 [K04943]
KCNN3 (114489229): potassium intermediate/small conductance calcium-activated channel subfamily N member 3 [K04944]
KCNN4 (114511051): potassium intermediate/small conductance calcium-activated channel subfamily N member 4 [K04945]
ITPR3 (114493819): inositol 1,4,5-trisphosphate receptor type 3 isoform X2 [K04960]
RYR2 (114512445): LOW QUALITY PROTEIN: ryanodine receptor 2 [K04962]
TRPM4 (114511484): transient receptor potential cation channel subfamily M member 4 [K04979]
KCNJ11 (114500080): potassium inwardly-rectifying channel subfamily J member 11 [K05004]
ABCC8 (114499434): ATP-binding cassette subfamily C (CFTR/MRP) member 8 [K05032]
CCK (114502089): cholecystokinin [K05226]
GIP (114503833): gastric inhibitory polypeptide [K05258]
GCG (114495582): glucagon [K05259]
ADCYAP1 (114507030): pituitary adenylate cyclase-activating polypeptide [K05262]
PLCB2 (114492321): 1-phosphatidylinositol 4,5-bisphosphate phosphodiesterase beta-2 [K05858; EC 3.1.4.11]
PLCB3 (114499423): 1-phosphatidylinositol 4,5-bisphosphate phosphodiesterase beta-3 [K05858; EC 3.1.4.11]
PLCB1 (114506463): 1-phosphatidylinositol 4,5-bisphosphate phosphodiesterase beta-1 isoform X1 [K05858; EC 3.1.4.11]
PLCB4 (114506992): 1-phosphatidylinositol 4,5-bisphosphate phosphodiesterase beta-4 isoform X2 [K05858; EC 3.1.4.11]
CREB1 (114495167): cyclic AMP-responsive element-binding protein 1 isoform X1 [K05870]
SLC2A1 (114496412): solute carrier family 2, facilitated glucose transporter member 1 [K07299]
SLC2A2 (114515126): MFS transporter, SP family, solute carrier family 2 (facilitated glucose transporter), member 2 [K07593]
PDX1 (114491135): pancreas/duodenum homeobox protein 1 [K07594]
RAB3A (114502568): ras-related protein Rab-3A [K07882]
114490247: adenylate cyclase type 1 [K08041; EC 4.6.1.1]
ADCY2 (114508056): adenylate cyclase type 2 [K08042; EC 4.6.1.1]
ADCY3 (114500049): adenylate cyclase type 3 isoform X1 [K08043; EC 4.6.1.1]
ADCY4 (114492860): adenylate cyclase type 4 [K08044; EC 4.6.1.1]
ADCY5 (114490544): adenylate cyclase type 5 [K08045; EC 4.6.1.1]
ADCY6 (114512738): adenylate cyclase type 6 [K08046; EC 4.6.1.1]
ADCY7 (114488191): adenylate cyclase type 7 isoform X1 [K08047; EC 4.6.1.1]
ADCY8 (114514654): adenylate cyclase type 8 isoform X1 [K08048; EC 4.6.1.1]
114503776: adenylate cyclase type 9-like [K08049; EC 4.6.1.1]
ADCY9 (114505902): adenylate cyclase type 9 [K08049; EC 4.6.1.1]
GPR119 (114504523): glucose-dependent insulinotropic receptor [K08424]
CREB5 (114508223): cyclic AMP-responsive element-binding protein 5 isoform X2 [K09047]
CREB3L4 (114488748): cyclic AMP-responsive element-binding protein 3-like protein 4 [K09048]
CREB3L1 (114499717): cyclic AMP-responsive element-binding protein 3-like protein 1 isoform X2 [K09048]
CREB3L3 (114503508): cyclic AMP-responsive element-binding protein 3-like protein 3 isoform X1 [K09048]
CREB3L2 (114508155): cyclic AMP-responsive element-binding protein 3-like protein 2 isoform X1 [K09048]
CREB3 (114509629): cyclic AMP-responsive element-binding protein 3 isoform X3 [K09048]
ATF6B (114495166): cyclic AMP-dependent transcription factor ATF-6 beta isoform X2 [K09049]
GCK (114490225): hexokinase-4 isoform X1 [K12407; EC 2.7.1.2]
VAMP2 (114515020): vesicle-associated membrane protein 2 [K13504]
RIMS2 (114514412): regulating synaptic membrane exocytosis protein 2 [K15297]
PCLO (114507523): protein piccolo [K16882]
SNAP25 (114506310): synaptosomal-associated protein 25 [K18211]
PRKCB (114494685): LOW QUALITY PROTEIN: protein kinase C beta type [K19662; EC 2.7.11.13]
PRKCG (114511158): protein kinase C gamma type [K19663; EC 2.7.11.13]

Name of this pathway: Insulin secretion - Phyllostomus discolor (pale spear-nosed bat)
KEGG pathway pdic04911
Class: Organismal Systems > Endocrine system
